Organism: Sphingomonas adhaesiva. Proteins placed by automatic annotation (unreviewed entries).

Sub-pathway: sn-glycerol 3-phosphate from glycerol
Step 1 of 1: glycerol kinase (EC 2.7.1.30). Genes: glpK (COA07_15250, A0A2A4I3U5)
  glycerol + ATP = sn-glycerol 3-phosphate + ADP + H(+) [RHEA:21644]

Pathway: glycerol degradation via glycerol kinase pathway (polyol metabolism) in Sphingomonas adhaesiva.
